Organism: Flavobacterium araucananum. Proteins placed by automatic annotation (unreviewed entries).

Sub-pathway: sulfite from sulfate
Step 2 of 3: adenylyl-sulfate kinase (EC 2.7.1.25). Genes: B0A64_05985 (A0A227PEG3)
  adenosine 5'-phosphosulfate + ATP = 3'-phosphoadenylyl sulfate + ADP + H(+) [RHEA:24152]

Pathway: hydrogen sulfide biosynthesis (sulfur metabolism) in Flavobacterium araucananum.
